3-deoxy-D-manno-octulosonate biosynthesis in Bradyrhizobium centrolobii

Class: Carbohydrate biosynthesis. Proteins placed by automatic annotation (unreviewed entries).

Sub-pathway: 3-deoxy-D-manno-octulosonate from D-ribulose 5-phosphate
Step 2 of 3: 3-deoxy-8-phosphooctulonate synthase (EC 2.5.1.55). Genes: kdsA (AYJ54_27120, A0A176YBE7)
  D-arabinose 5-phosphate + phosphoenolpyruvate + H2O = 3-deoxy-alpha-D-manno-2-octulosonate-8-phosphate + phosphate [RHEA:14053]
